Photosynthesis > photophosphorylation > photosystem II > assembly > assembly factor (LPA1)
Gossypium hirsutum, MapMan bin assignment (PLAZA 5.0)

Identifier: 1.1.1.3.1
Parent bin: Photosynthesis > photophosphorylation > photosystem II > assembly

Genes assigned to this bin (2):
- Gohir.A11G115400
- Gohir.D11G120400
